A KEGG organism pathway
Organism: Anaerocolumna cellulosilytica (Prokaryotes > Bacteria > Clostridia > Anaerocolumna)
Derived from the reference map by orthology, which does not show that the pathway is active here.

Reaction sequence 1
1) Chorismate => Anthranilate. Chorismate + Ammonia <=> Anthranilate + Pyruvate + H2O (R00985, EC 4.1.3.27). Catalysed by anthranilate synthase component I: trpE (acsn021_21950); anthranilate synthase component II: pabA (acsn021_21960). Alternatively: Chorismate + L-Glutamine <=> Anthranilate + Pyruvate + L-Glutamate (R00986, EC 4.1.3.27). Catalysed by anthranilate synthase component I: trpE; anthranilate synthase component II: pabA.
2) Anthranilate <=> N-(5-Phospho-D-ribosyl)anthranilate. N-(5-Phospho-D-ribosyl)anthranilate + Diphosphate <=> Anthranilate + 5-Phospho-alpha-D-ribose 1-diphosphate (R01073, EC 2.4.2.18). Catalysed by anthranilate phosphoribosyltransferase: trpD (acsn021_21970).
3) N-(5-Phospho-D-ribosyl)anthranilate <=> 1-(2-Carboxyphenylamino)-1-deoxy-D-ribulose 5-phosphate (R03509, EC 5.3.1.24). Catalysed by phosphoribosylanthranilate isomerase: trpF (acsn021_21990).
4) 1-(2-Carboxyphenylamino)-1-deoxy-D-ribulose 5-phosphate <=> Indoleglycerol phosphate. 1-(2-Carboxyphenylamino)-1-deoxy-D-ribulose 5-phosphate <=> Indoleglycerol phosphate + CO2 + H2O (R03508, EC 4.1.1.48). Catalysed by indole-3-glycerol phosphate synthase: trpC (acsn021_21980).
5) Indoleglycerol phosphate <=> L-Tryptophan. L-Serine + Indoleglycerol phosphate <=> L-Tryptophan + D-Glyceraldehyde 3-phosphate + H2O (R02722, EC 4.2.1.20). Catalysed by tryptophan synthase alpha chain: trpA (acsn021_22010); tryptophan synthase beta chain: trpB (acsn021_22000).

Reaction sequence 2 (genes listed for only part of it)
1) Phosphoenolpyruvate + D-Erythrose 4-phosphate => 2-Dehydro-3-deoxy-D-arabino-heptonate 7-phosphate. Phosphoenolpyruvate + D-Erythrose 4-phosphate + H2O <=> 2-Dehydro-3-deoxy-D-arabino-heptonate 7-phosphate + Orthophosphate (R01826, EC 2.5.1.54). Catalysed by 3-deoxy-7-phosphoheptulonate synthase: acsn021_28870; 3-deoxy-7-phosphoheptulonate synthase: acsn021_21210; 3-deoxy-7-phosphoheptulonate synthase / chorismate mutase: acsn021_17120.
2) 2-Dehydro-3-deoxy-D-arabino-heptonate 7-phosphate => 3-Dehydroquinate. 2-Dehydro-3-deoxy-D-arabino-heptonate 7-phosphate <=> 3-Dehydroquinate + Orthophosphate (R03083, EC 4.2.3.4). Catalysed by 3-dehydroquinate synthase: aroB (acsn021_25910).
3) 3-Dehydroquinate <=> 3-Dehydroshikimate. 3-Dehydroquinate <=> 3-Dehydroshikimate + H2O (R03084, EC 4.2.1.10). Catalysed by 3-dehydroquinate dehydratase II: aroQ (acsn021_21320).
4) 3-Dehydroshikimate <=> Shikimate. Reaction R02413. No gene is listed for this step.
5) Shikimate => Shikimate 3-phosphate. ATP + Shikimate <=> ADP + Shikimate 3-phosphate (R02412, EC 2.7.1.71). Catalysed by shikimate kinase: aroK (acsn021_21310), acsn021_44250.
6) Shikimate 3-phosphate <=> 5-O-(1-Carboxyvinyl)-3-phosphoshikimate. Phosphoenolpyruvate + Shikimate 3-phosphate <=> Orthophosphate + 5-O-(1-Carboxyvinyl)-3-phosphoshikimate (R03460, EC 2.5.1.19). Catalysed by 3-phosphoshikimate 1-carboxyvinyltransferase: aroA (acsn021_21190).
7) 5-O-(1-Carboxyvinyl)-3-phosphoshikimate => Chorismate. 5-O-(1-Carboxyvinyl)-3-phosphoshikimate <=> Chorismate + Orthophosphate (R01714, EC 4.2.3.5). Catalysed by chorismate synthase: acsn021_31580.

Reaction sequence 3
1) Chorismate <=> Prephenate (R01715, EC 5.4.99.5). Catalysed by chorismate mutase: acsn021_41950; 3-deoxy-7-phosphoheptulonate synthase / chorismate mutase: acsn021_17120; chorismate mutase / prephenate dehydratase: pheA (acsn021_33050).
2) Prephenate => Phenylpyruvate. Prephenate <=> Phenylpyruvate + H2O + CO2 (R01373, EC 4.2.1.51). Catalysed by chorismate mutase / prephenate dehydratase: pheA.
3) Phenylpyruvate <=> L-Phenylalanine. L-Phenylalanine + 2-Oxoglutarate <=> Phenylpyruvate + L-Glutamate (R00694, EC 2.6.1.1, 2.6.1.9). Catalysed by aspartate aminotransferase: aspC_4 (acsn021_28920); histidinol-phosphate aminotransferase: hisC (acsn021_38320); aspartate aminotransferase: acsn021_38330.

Reaction sequence 4
1) Chorismate <=> Prephenate. Reaction R01715 (acsn021_41950, acsn021_17120, pheA), as in step 1 of reaction sequence 3.
2) Prephenate <=> 3-(4-Hydroxyphenyl)pyruvate. Prephenate + NAD+ <=> 3-(4-Hydroxyphenyl)pyruvate + CO2 + NADH + H+ (R01728, EC 1.3.1.12). Catalysed by prephenate dehydrogenase: tyrA (acsn021_21200).
3) 3-(4-Hydroxyphenyl)pyruvate <=> L-Tyrosine. L-Tyrosine + 2-Oxoglutarate <=> 3-(4-Hydroxyphenyl)pyruvate + L-Glutamate (R00734, EC 2.6.1.1, 2.6.1.9). Catalysed by aspartate aminotransferase: aspC_4; histidinol-phosphate aminotransferase: hisC; aspartate aminotransferase: acsn021_38330.

Further reactions
  L-Arogenate => L-Phenylalanine. L-Arogenate <=> L-Phenylalanine + H2O + CO2 (R00691, EC 4.2.1.51). Catalysed by chorismate mutase / prephenate dehydratase: pheA.
  Indoleglycerol phosphate <=> Indole. Indoleglycerol phosphate <=> Indole + D-Glyceraldehyde 3-phosphate (R02340, EC 4.2.1.20). Catalysed by tryptophan synthase alpha chain: trpA; tryptophan synthase beta chain: trpB.
  Indole => L-Tryptophan. L-Serine + Indole <=> L-Tryptophan + H2O (R00674, EC 4.2.1.20). Catalysed by tryptophan synthase alpha chain: trpA; tryptophan synthase beta chain: trpB.

The pathway described above: Phenylalanine, tyrosine and tryptophan biosynthesis - Anaerocolumna cellulosilytica
KEGG pathway acel00400
Class: Metabolism > Amino acid metabolism

Modules complete in this genome
  Tryptophan biosynthesis, chorismate => tryptophan (M00023)
